AGORA2 Eggerthella lenta DSM 11863, a genome-scale metabolic model of Eggerthella lenta DSM 11863: subsystems with one or two reactions

Zeatin biosynthesis
1. 2-Isopentenyl-diphosphate:ATP delta2-isopentenyltransferase
   ATP + Dimethylallyl diphosphate + H+ ⇌ Isopentenyladenosine-5-triphosphate + Diphosphate  (cytosol)
   Genes: Eggerthella_lenta_DSM11863.CDS.2425_CDS or Eggerthella_lenta_DSM11863.CDS.2425
2. 2-Isopentenyl-diphosphate:ADP delta2-isopentenyltransferase
   ADP + Dimethylallyl diphosphate + H+ ⇌ Isopnetenyladenosine-5-diphosphate + Diphosphate  (cytosol)
   Genes: Eggerthella_lenta_DSM11863.CDS.2425 or Eggerthella_lenta_DSM11863.CDS.2425_CDS

Carbon fixation pathways in prokaryotes
1. 3-Hydroxypropionyl-CoA hydro-lyase
   3-hydroxypropanoyl-CoA(4-) ⇌ H2O + acryloyl-CoA(4-)  (cytosol)
   Genes: Eggerthella_lenta_DSM11863.CDS.1755_CDS or Eggerthella_lenta_DSM11863.CDS.2410_CDS or Eggerthella_lenta_DSM11863.CDS.2410 or Eggerthella_lenta_DSM11863.CDS.1755

Plant polysaccharide degradation
1. UDP-apiose:apigenin 7-O-beta-D-glucoside 2-O-beta-D-apiofuranosyltransferase
   Apigenin 7-O-beta-D-glucoside + UDP-apiose ⇌ Apigenin 7-O-[beta-D-apiosyl-(1->2)-beta-D-glucoside] + H+ + UDP  (cytosol)
   Genes: Eggerthella_lenta_DSM11863.CDS.2183_CDS or Eggerthella_lenta_DSM11863.CDS.2183

Butanoate metabolism
1. acyl-CoA dehydrogenase (butanoyl-CoA), EC 1.3.8.1
   crotonoyl-CoA(4-) + H+ + NADH ⇌ Butanoyl-CoA + NAD+  (cytosol)
   Genes: Eggerthella_lenta_DSM11863.CDS.1741 or Eggerthella_lenta_DSM11863.CDS.1741_CDS

Aminobenzoate degradation
1. Aryl dialkyl phosphate hydrolase
   Aryl dialkyl phosphate + H2O ⇌ Dialkyl phosphate + H+ + Phenol  (cytosol)
   Genes: Eggerthella_lenta_DSM11863.CDS.1119_CDS or Eggerthella_lenta_DSM11863.CDS.1119
2. Acylamide aminohydrolase, EC 3.5.1.4
   Benzamide + H2O → benzoate + Ammonium  (cytosol)
   Genes: Eggerthella_lenta_DSM11863.CDS.2002_CDS or Eggerthella_lenta_DSM11863.CDS.2002

Phosphonate and phosphinate metabolism
1. 2 aminoethylphosphonate pyruvate transaminase, EC 2.6.1.37
   (2-Aminoethyl)phosphonate + Pyruvate → L-alanine + Phosphonoacetaldehyde  (cytosol)
   Genes: Eggerthella_lenta_DSM11863.CDS.1118_CDS or Eggerthella_lenta_DSM11863.CDS.1118

Tetrahydrobiopterin metabolism
1. Sepiapterin aminohydrolase
   H2O + H+ + Sepiapterin ⇌ Ammonium + Xanthopterin-B2  (cytosol)
   Genes: Eggerthella_lenta_DSM11863.CDS.86 or Eggerthella_lenta_DSM11863.CDS.86_CDS
2. GTP Cyclohydrolase I, EC 3.5.4.16
   GTP + H2O → 7,8-dihydroneopterin 3-triphosphate(4-) + Formate + H+  (cytosol)
   Genes: Eggerthella_lenta_DSM11863.CDS.3279_CDS or Eggerthella_lenta_DSM11863.CDS.3279

Biotin metabolism
1. biotin-carboxyl-carrier-protein:carbon-dioxide ligase (ADP-forming)
   Holocarboxylase (biotin covalent bound to Lys residue of apoC) + ATP + Bicarbonate → ADP + Carboxybiotin-carboxyl-carrier protein + H+ + phosphate  (cytosol)
   Genes: (Eggerthella_lenta_DSM11863.CDS.1445 or Eggerthella_lenta_DSM11863.CDS.1445_CDS) and (Eggerthella_lenta_DSM11863.CDS.3146 or Eggerthella_lenta_DSM11863.CDS.3146_CDS) and (Eggerthella_lenta_DSM11863.CDS.2362 or Eggerthella_lenta_DSM11863.CDS.3147_CDS or Eggerthella_lenta_DSM11863.CDS.2362_CDS or Eggerthella_lenta_DSM11863.CDS.3147) and unknown gene

Atrazine degradation
1. biuret amidohydrolase
   Biuret + H2O ⇌ Allophanate + Ammonium  (cytosol)
   Genes: Eggerthella_lenta_DSM11863.CDS.297 or Eggerthella_lenta_DSM11863.CDS.1044 or Eggerthella_lenta_DSM11863.CDS.1035 or Eggerthella_lenta_DSM11863.CDS.1044_CDS or Eggerthella_lenta_DSM11863.CDS.297_CDS or Eggerthella_lenta_DSM11863.CDS.1035_CDS
2. Biuret amidohydrolase
   Biuret + H2O + H+ ⇌ CO2 + Ammonium + Urea  (cytosol)
   Genes: Eggerthella_lenta_DSM11863.CDS.1035_CDS or Eggerthella_lenta_DSM11863.CDS.297_CDS or Eggerthella_lenta_DSM11863.CDS.1044_CDS or Eggerthella_lenta_DSM11863.CDS.1044 or Eggerthella_lenta_DSM11863.CDS.1035 or Eggerthella_lenta_DSM11863.CDS.297

Benzoate degradation
1. 4-carboxymuconolactone decarboxylase, EC 4.1.1.44
   2-Carboxy-2,5-dihydro-5-oxofuran-2-acetate + H+ → 5-Oxo-4,5-dihydrofuran-2-acetate + CO2  (cytosol)
   Genes: Eggerthella_lenta_DSM11863.CDS.3153 or Eggerthella_lenta_DSM11863.CDS.3153_CDS or Eggerthella_lenta_DSM11863.CDS.843_CDS or Eggerthella_lenta_DSM11863.CDS.843

Drug metabolism
1. Digitoxin reduction
   Digitoxin + H+ + NADH ⇌ 20,22-Dihydrodigitoxin + NAD+  (cytosol)
   Genes: cgr2
2. Digitoxin reduction
   Digoxin + 2 H+ + NADH ⇌ Dihydrodigoxin + NAD+  (cytosol)
   Genes: cgr2

Squalene and cholesterol synthesis
1. (2E,6E)-farnesyl-diphosphate diphosphate-lyase(alpha-farnesene-forming)
   Farnesyl diphosphate ⇌ alpha-Farnesene + Diphosphate  (cytosol)
   Genes: Eggerthella_lenta_DSM11863.CDS.2371 or Eggerthella_lenta_DSM11863.CDS.2371_CDS

Ascorbate and aldarate metabolism
1. galactarate dehydratase, EC 4.2.1.42
   D-Galactarate → 5-Dehydro-4-deoxy-D-glucarate + H2O  (cytosol)
   Genes: Eggerthella_lenta_DSM11863.CDS.1468 or Eggerthella_lenta_DSM11863.CDS.1468_CDS

Galactose metabolism
1. UTP-Glucose-1-Phosphate Uridylyltransferase, EC 2.7.7.9
   D-Glucose 1-phosphate + H+ + UTP ⇌ Diphosphate + UDPglucose  (cytosol)
   Genes: Eggerthella_lenta_DSM11863.CDS.2525 or Eggerthella_lenta_DSM11863.CDS.2525_CDS
2. UDPglucose 4-Epimerase, EC 5.1.3.2
   UDPglucose ⇌ UDP-D-galactose(2-)  (cytosol)
   Genes: Eggerthella_lenta_DSM11863.CDS.2025 or Eggerthella_lenta_DSM11863.CDS.3305 or Eggerthella_lenta_DSM11863.CDS.2025_CDS or Eggerthella_lenta_DSM11863.CDS.3305_CDS

tRNA Charging
1. glutamyl-tRNA reductase, EC 1.2.1.70
   L-Glutamyl-tRNA(Glu) + H+ + NADPH → L-Glutamate 1-semialdehyde + NADP+ + tRNA (Glu)  (cytosol)
   Genes: Eggerthella_lenta_DSM11863.CDS.256_CDS or Eggerthella_lenta_DSM11863.CDS.256
2. Glutamyl-tRNA synthetase, EC 6.1.1.17
   ATP + L-glutamate + tRNA (Glu) → AMP + L-Glutamyl-tRNA(Glu) + Diphosphate  (cytosol)
   Genes: Eggerthella_lenta_DSM11863.CDS.817_CDS or Eggerthella_lenta_DSM11863.CDS.817

Geraniol degradation
1. geranial:NAD+ oxidoreductase
   H2O + NAD+ + trans-Citral ⇌ Geranic acid + 2 H+ + NADH  (cytosol)
   Genes: Eggerthella_lenta_DSM11863.CDS.1428_CDS or Eggerthella_lenta_DSM11863.CDS.1428

Nitrogen metabolism
1. NADH:hydroxylamine oxidoreductase
   H2O + NAD+ + Ammonium ⇌ 2 H+ + Hydroxylamine + NADH  (cytosol)
   Genes: Eggerthella_lenta_DSM11863.CDS.3273_CDS or Eggerthella_lenta_DSM11863.CDS.3273

Arachidonic acid metabolism
1. Glutathione Peroxidase, EC 1.11.1.9
   5(S)-HPETE(1-) + 2 Reduced glutathione → 5(S)-HETE + Oxidized glutathione + H2O  (cytosol)
   Genes: Eggerthella_lenta_DSM11863.CDS.1451 or Eggerthella_lenta_DSM11863.CDS.1451_CDS

Naphthalene degradation
1. (3E)-4-(2-hydroxyphenyl)-2-oxobut-3-enoate hydro-lyase
   Pyruvate + Salicylaldehyde ⇌ H2O + trans-O-Hydroxybenzylidenepyruvate  (cytosol)
   Genes: Eggerthella_lenta_DSM11863.CDS.1193_CDS or Eggerthella_lenta_DSM11863.CDS.1193

Inositol phosphate metabolism
1. inositol 2 dehydrogenase, EC 1.1.1.18
   myo-inositol + NAD+ → 2-Inosose + H+ + NADH  (cytosol)
   Genes: Eggerthella_lenta_DSM11863.CDS.3312 or Eggerthella_lenta_DSM11863.CDS.3312_CDS
2. myo-Inositol-hexakisphosphate 6-phosphohydrolase
   H2O + myo-inositol hexakisphosphate(12-) ⇌ myo-inositol 1,3,4,5,6-pentakisphosphate(10-) + phosphate  (cytosol)
   Genes: Eggerthella_lenta_DSM11863.CDS.3339_CDS or Eggerthella_lenta_DSM11863.CDS.782_CDS or Eggerthella_lenta_DSM11863.CDS.3339 or Eggerthella_lenta_DSM11863.CDS.782

Lipopolysaccharide biosynthesis
1. 3-deoxy-manno-octulosonate cytidylyltransferase, EC 2.7.7.38
   CTP + 3-Deoxy-D-manno-2-octulosonate → CMP-3-deoxy-D-manno-octulosonate + Diphosphate  (cytosol)
   Genes: Eggerthella_lenta_DSM11863.CDS.3043_CDS or Eggerthella_lenta_DSM11863.CDS.3043
2. dTDP-4-dehydrorhamnose reductase, reversible, EC 1.1.1.133
   dTDP-4-dehydro-6-deoxy-L-mannose(2-) + H+ + NADPH ⇌ dTDP-L-rhamnose + NADP+  (cytosol)
   Genes: (Eggerthella_lenta_DSM11863.CDS.1467_CDS or Eggerthella_lenta_DSM11863.CDS.1467) or (Eggerthella_lenta_DSM11863.CDS.1467 or Eggerthella_lenta_DSM11863.CDS.1467_CDS)

Histone phosphorylation
1. [Protein]-L-serine epimerase
   Protein serine ⇌ [Protein]-D-serine  (cytosol)
   Genes: Eggerthella_lenta_DSM11863.CDS.1581_CDS or Eggerthella_lenta_DSM11863.CDS.1581
2. ATP:protein-L-histidine N(pi)-phosphotransferase
   ATP + Protein histidine → ADP + H+ + Protein N-pros-phosphohistidine  (cytosol)
   Genes: Eggerthella_lenta_DSM11863.CDS.280 or Eggerthella_lenta_DSM11863.CDS.280_CDS

Limonene and pinene degradation
1. cis-2-Methyl-5-isopropylhexa-2,5-dienal dehydrogenase
   cis-2-Methyl-5-isopropylhexa-2,5-dienal + H2O + NAD+ ⇌ cis-2-Methyl-5-isopropylhexa-2,5-dienoic acid + 2 H+ + NADH  (cytosol)
   Genes: Eggerthella_lenta_DSM11863.CDS.1428 or Eggerthella_lenta_DSM11863.CDS.1428_CDS
2. trans-2-Methyl-5-isopropylhexa-2,5-dienal dehydrogenase
   H2O + NAD+ + trans-2-Methyl-5-isopropylhexa-2,5-dienal ⇌ 2 H+ + NADH + trans-2-Methyl-5-isopropylhexa-2,5-dienoic acid  (cytosol)
   Genes: Eggerthella_lenta_DSM11863.CDS.1428 or Eggerthella_lenta_DSM11863.CDS.1428_CDS

Cyanoamino acid metabolism
1. (Z)-phenylacetaldehyde-oxime hydro-lyase
   (Z)-Phenylacetaldehyde oxime ⇌ Benzyl cyanide + H2O  (cytosol)
   Genes: Eggerthella_lenta_DSM11863.CDS.1330_CDS or Eggerthella_lenta_DSM11863.CDS.1330

Aminophosphonate metabolism
1. phosphonoacetaldehyde hydrolase, EC 3.11.1.1
   H2O + Phosphonoacetaldehyde → Acetaldehyde + phosphate  (cytosol)
   Genes: Eggerthella_lenta_DSM11863.CDS.1119 or Eggerthella_lenta_DSM11863.CDS.1119_CDS

Oxidative phosphorylation
1. Inorganic Diphosphatase, EC 3.6.1.1
   H2O + Diphosphate → H+ + 2 phosphate  (cytosol)
   Genes: Eggerthella_lenta_DSM11863.CDS.2211 or Eggerthella_lenta_DSM11863.CDS.2211_CDS

Carbon fixation in photosynthetic organisms
1. Sedoheptulose 1,7-bisphosphate 1-phosphohydrolase
   H2O + Sedoheptulose 1,7-bisphosphate → phosphate + Sedoheptulose 7-phosphate  (cytosol)
   Genes: Eggerthella_lenta_DSM11863.CDS.872 or Eggerthella_lenta_DSM11863.CDS.872_CDS

Isoquinoline alkaloid biosynthesis
1. S-Adenosyl-L-methionine:unsaturated-phospholipid methyltransferase
   S-Adenosyl-L-methionine + Phospholipid olefinic fatty acid ⇌ S-Adenosyl-L-homocysteine + H+ + Phospholipid methylene fatty acid  (cytosol)
   Genes: Eggerthella_lenta_DSM11863.CDS.3076_CDS or Eggerthella_lenta_DSM11863.CDS.3076

Selenoamino acid metabolism
1. Selenophosphate Synthase, EC 2.7.9.3
   ATP + H2O + Selenide → AMP + phosphate + Selenophosphate  (cytosol)
   Genes: Eggerthella_lenta_DSM11863.CDS.328_CDS or Eggerthella_lenta_DSM11863.CDS.327_CDS or Eggerthella_lenta_DSM11863.CDS.327 or Eggerthella_lenta_DSM11863.CDS.328

Taurine and hypotaurine metabolism
1. L-arginine:taurine amidinotransferase
   L-arginine + Taurine ⇌ Ornithine + Taurocyamine  (cytosol)
   Genes: Eggerthella_lenta_DSM11863.CDS.2651_CDS or Eggerthella_lenta_DSM11863.CDS.2651

ROS detoxification
1. hydrogen peroxide reductase (thioredoxin), EC 1.11.1.7
   Hydrogen peroxide + Reduced thioredoxin → 2 H2O + Oxidized thioredoxin  (cytosol)
   Genes: Eggerthella_lenta_DSM11863.CDS.2918 or Eggerthella_lenta_DSM11863.CDS.2918_CDS
2. Hydrogen-Peroxide:Hydrogen-Peroxide Oxidoreductase Ec:1.11.1.6
   2 Hydrogen peroxide → 2 H2O + O2  (cytosol)
   Genes: (Eggerthella_lenta_DSM11863.CDS.3286_CDS or Eggerthella_lenta_DSM11863.CDS.3286) or (Eggerthella_lenta_DSM11863.CDS.3286 or Eggerthella_lenta_DSM11863.CDS.3286_CDS)

Bile acid synthesis
1. Alcohol Dehydrogenase Bile Acid Biosynthesis
   NAD+ + 5beta-cholestane-3alpha,7alpha,26-triol ⇌ H+ + NADH + 3alpha,7alpha-dihydroxy-5beta-cholestan-26-al  (cytosol)
   Genes: Eggerthella_lenta_DSM11863.CDS.3035_CDS or Eggerthella_lenta_DSM11863.CDS.3035